Organism: Homo sapiens
Category: Metabolic

Description
(3Z,5E)-hepta-3,5-dienoylcarnitine is an acylcarnitine. The general role of acylcarnitines is to transport acyl-groups, organic acids and fatty acids, from the cytoplasm into the mitochondria so that they can be broken down to produce energy. As part of this process, (3Z,5E)-hepta-3,5-dienoic acid is first transported into the cell via the long-chain fatty acid transport protein 1 (FATP1). Once inside the cell it undergoes a reaction to form an acyl-CoA derivative called (3Z,5E)-hepta-3,5-dienoyl-CoA. This reaction is facilitated by the long-chain fatty-acid CoA ligase 1 protein, which adds a CoA moiety to appropriate acyl groups. Many acyl-CoA groups will then further react with other zwitterionic compounds such as carnitine (to form acylcarnitines) and amino acids (to form acyl amides). The carnitine needed to form acylcarnitines inside the cell is transported into the cell by the organic cation/carnitine transporter 2. In forming an acylcarnitine derivative, (3Z,5E)-hepta-3,5-dienoyl-CoA reacts with L-carnitine to form (3Z,5E)-hepta-3,5-dienoylcarnitine. This reaction is catalyzed by carnitine O-palmitoyltransferase. This enzyme resides in the mitochondrial outer membrane. While this reaction takes place, the (3Z,5E)-hepta-3,5-dienoylcarnitine is moved into the mitochondrial intermembrane space. Following the reaction, the newly synthesized acylcarnitine is transported into the mitochondrial matrix by a mitochondrial carnitine/acylcarnitine carrier protein found in the mitochondrial inner membrane. Once in the matrix, (3Z,5E)-hepta-3,5-dienoylcarnitine can react with the carnitine O-palmitoyltransferase 2 enzyme found in the mitochondrial inner membrane to once again form (3Z,5E)-hepta-3,5-dienoyl-CoA and L-carnitine. (3Z,5E)-hepta-3,5-dienoyl-CoA then enters into the mitochondrial beta-oxidation pathway to form aceytl-CoA. Acetyl-CoA can go on to enter the TCA cycle, or it can react with L-carnitine to form L-acetylcarnitine in a reaction catalyzed by Carnitine O-acetyltransferase. This reaction can occur in both directions, and L-acetylcarnitine and CoA can react to form acetyl-CoA and L-carnitine in certain circumstances. Finally, acetyl-CoA in the cytosol can be catalyzed by acetyl-CoA carboxylase 1 to form malonyl-CoA, which inhibits the action of carnitine O-palmitoyltransferase 1, thereby preventing (3Z,5E)-hepta-3,5-dienoylcarnitine from forming and thereby preventing it from being transported into the mitochondria.

Reactions among these elements
1. Malonyl-CoA => Acetyl-CoA + Carbon dioxide; enzyme: Malonyl-CoA decarboxylase, mitochondrial (MLYCD)
2. Acetyl-CoA + L-Carnitine <=> L-Acetylcarnitine + Coenzyme A; enzyme: Carnitine O-acetyltransferase (CRAT)
3. L-Acetylcarnitine + L-Carnitine => Acetyl-CoA + Coenzyme A; enzyme: Carnitine O-acetyltransferase (CRAT)
4. Acetyl-CoA => Malonyl-CoA; enzyme: Acetyl-CoA carboxylase 1 (ACACA)

Proteins
Carnitine O-palmitoyltransferase 1, liver isoform (CPT1A, P50416); Long-chain fatty acid transport protein 1 (SLC27A1, Q6PCB7); Mitochondrial carnitine/acylcarnitine carrier protein (SLC25A20, O43772); Long-chain-fatty-acid--CoA ligase 1 (ACSL1, P33121); Acetyl-CoA carboxylase 1 (ACACA, Q13085); Malonyl-CoA decarboxylase, mitochondrial (MLYCD, O95822); Carnitine O-palmitoyltransferase 2, mitochondrial (CPT2, P23786); Carnitine O-acetyltransferase (CRAT, P43155); Transporter

Genes in the diagram
SLC22A5

Compounds and other labels in the diagram
Acetyl-CoA; Adenosine monophosphate; Adenosine triphosphate; Biotin; Carbon dioxide; Coenzyme A; Fatty Acids; L-Acetylcarnitine; L-Carnitine; Magnesium; Malonyl-CoA; Manganese; Pyrophosphate

References
PMID 1607358, PMID 8584017, PMID 14702039, PMID 12189492, PMID 7892212

Pathway: Acylcarnitine (3Z,5E)-hepta-3,5-dienoylcarnitine (SMP0123362, PW124818)